Carnitine biosynthesis in Buteo japonicus

Class: Amine and polyamine biosynthesis. Proteins placed by automatic annotation (unreviewed entries).

Member: trimethyllysine dioxygenase (EC 1.14.11.8). Genes: ENSBJAG00000006741.1 (A0A8C0B0B2)
  N(6),N(6),N(6)-trimethyl-L-lysine + 2-oxoglutarate + O2 = (3S)-3-hydroxy-N(6),N(6),N(6)-trimethyl-L-lysine + succinate + CO2 [RHEA:14181]
Member: gamma-butyrobetaine dioxygenase (EC 1.14.11.1). Genes: ENSBJAG00000016316.1 (A0A8C0C1Y8)
  4-(trimethylamino)butanoate + 2-oxoglutarate + O2 = carnitine + succinate + CO2 [RHEA:24028]
